Organism: Ananas comosus
Source: MapMan bin assignment (PLAZA 5.0)

Genes assigned to this bin (1):
- Aco025819

MapMan bin: Protein translocation > nucleus > nucleocytoplasmic transport > cargo receptor activities > import karyopherin (IMB4)
Identifier: 23.5.1.2.5
Parent bin: Protein translocation > nucleus > nucleocytoplasmic transport > cargo receptor activities
